Providencia rettgeri A271
=========================

Carbohydrate-active enzymes of this genome, by CAZy family (locus or protein name [GenBank protein]).
Taxonomy ID: 587
Lineage: cellular organisms; Bacteria; Pseudomonadati; Pseudomonadota; Gammaproteobacteria; Enterobacterales; Morganellaceae; Providencia
Glycoside Hydrolases (GH) in 22 proteins; GlycosylTransferases (GT) in 27 proteins; Carbohydrate Esterases (CE) in 2 proteins; Auxiliary Activitys (AA) in 1 proteins; Carbohydrate-Binding Modules (CBM) in 3 proteins

GH1 (1): RYX26_01455 (AscB) [XVH54090.1]
GH3 (2): RYX26_19145 [XVH53693.1]; RYX26_08580 (NagZ) [XVH55427.1]
GH4 (1): RYX26_15135 [XVH52951.1]
GH23 (4): RYX26_11820 [XVH52342.1]; RYX26_04265 (MltC) [XVH54627.1]; RYX26_03270 (SltY) [XVH54435.1]; RYX26_07140 (MltF) [XVH55165.1]
GH23+CBM50+CBM50 (1): RYX26_03870 (MltD) [XVH54552.1]
GH24 (2): RYX26_08850 [XVH55475.1]; RYX26_19285 [XVH53718.1]
GH32 (1): RYX26_05015 [XVH54764.1]
GH38 (1): RYX26_14460 [XVH52838.1]
GH73 (1): RYX26_12825 (FlgJ) [XVH52534.1]
GH102 (1): RYX26_15355 (MltA) [XVH52995.1]
GH103 (1): RYX26_10720 [XVH52133.1]
GHnc (6): RYX26_20040 [XVH55964.1]; RYX26_23715 [XVH56421.1]; RYX26_22020 [XVH56317.1]; RYX26_24410 [XVH56604.1]; RYX26_02070 [XVH54207.1]; RYX26_22970 [XVH56223.1]
GT2 (4): RYX26_19420 [XVH53745.1]; RYX26_03025 [XVH54389.1]; RYX26_11730 (ArnC) [XVH52326.1]; RYX26_19460 [XVH53753.1]
GT4 (3): RYX26_19440 (fragment) [XVH53749.1]; RYX26_19585 [XVH53774.1]; RYX26_19610 [XVH53779.1]
GT8 (2): RYX26_19590 [XVH53775.1]; RYX26_19600 (WaaO) [XVH53777.1]
GT9 (3): RYX26_19615 (RfaQ) [XVH53780.1]; RYX26_19555 (RfaC) [XVH55761.1]; RYX26_19550 (RfaF) [XVH53769.1]
GT19 (1): RYX26_15195 (LpxB) [XVH52963.1]
GT26 (1): RYX26_18495 (WecG) [XVH53580.1]
GT28 (1): RYX26_06245 (MurG) [XVH54996.1]
GT30 (1): RYX26_19570 (WaaA) [XVH53772.1]
GT51 (4): RYX26_00420 (MrcA) [XVH53898.1]; RYX26_16135 (MtgA) [XVH53136.1]; RYX26_07395 (PbpC) [XVH55215.1]; RYX26_05175 (MrcB) [XVH54794.1]
GT56 (1): RYX26_18505 [XVH53582.1]
GT83 (2): RYX26_02120 (ArnT) [XVH54217.1]; RYX26_11715 (ArnT) [XVH52323.1]
GT119 (2): RYX26_06240 (FtsW) [XVH54995.1]; RYX26_14930 (MrdB) [XVH52918.1]
GT120 (1): RYX26_18500 (WzyE) [XVH53581.1]
GT121 (1): RYX26_19595 (RfaL) [XVH53776.1]
CE9 (1): RYX26_14755 (NagA) [XVH52893.1]
CE11 (1): RYX26_06275 (LpxC) [XVH55002.1]
AA10 (1): RYX26_10125 [XVH52025.1]
CBM50 (2): RYX26_10855 (MepM) [XVH52160.1]; RYX26_04775 (NlpD) [XVH54717.1]